Path2Models BMID000000141336: Lysine degradation
Organism: Ricinus communis
16 reactions and 24 genes.
The model assigns no subsystems; reactions are grouped by the KEGG pathway of their KEGG reaction, so a group may be only a fragment of its pathway. Arrows are two-way because the pipeline did not curate directions.

1. (S)-3-Hydroxybutanoyl-CoA hydro-lyase (MNXR1863_i), EC 4.2.1.-, 4.2.1.116, 4.2.1.17, 4.2.1.55
   H2O + crotonoyl-CoA(4-) <-> (S)-3-hydroxybutanoyl-CoA(4-)  (intracellular)
   Genes: LOC8268345 [RCOM_1052220]

2. (S)-3-Hydroxybutanoyl-CoA:NAD+ oxidoreductase (MNXR2899_i), EC 1.1.1.157, 1.1.1.211, 1.1.1.35
   H(+) + NADH(2-) + acetoacetyl-CoA(4-) <-> (S)-3-hydroxybutanoyl-CoA(4-) + NAD(+)  (intracellular)
   Genes: LOC8268345 [RCOM_1052220] or LOC8277278 [RCOM_0589820]

3. N6-(L-1,3-Dicarboxypropyl)-L-lysine:NAD+ oxidoreductase (MNXR32776_i), EC 1.5.1.9
   H2O + L-saccharopine + NAD(+) <-> H(+) + NADH(2-) + allysine zwitterion + L-glutamate  (intracellular)
   Genes: LOC8259021 [RCOM_0708300]

4. L-2-Aminoadipate-6-semialdehyde:NAD+ 6-oxidoreductase (MNXR321_i), EC 1.2.1.-, 1.2.1.31
   H2O + allysine zwitterion + NAD(+) <-> 2 H(+) + NADH(2-) + L-2-aminoadipate  (intracellular)
   Genes: LOC8259358 [RCOM_0083650]

5. L-2-Aminoadipate-6-semialdehyde:NADP+ 6-oxidoreductase (MNXR5503_i), EC 1.2.1.31
   H2O + allysine zwitterion + NADP(+) <-> 2 H(+) + L-2-aminoadipate + NADPH  (intracellular)
   Genes: LOC8259358 [RCOM_0083650]

6. 4-Trimethylammoniobutanal:NAD+ 1-oxidoreductase (MNXR6959_i), EC 1.2.1.3, 1.2.1.47
   H2O + NAD(+) + 4-trimethylammoniobutanal <-> 2 H(+) + NADH(2-) + 4-(trimethylammonio)butanoate  (intracellular)
   Genes: LOC8259358 [RCOM_0083650] or LOC8282568 [RCOM_0527300] or LOC8277775 [RCOM_0563960] or LOC8289031 [RCOM_1511330]

7. Butanoyl-CoA:(acceptor) 2,3-oxidoreductase (MNXR410_i), EC 1.3.1.44, 1.3.8.1, 1.3.99.2
   H(+) + NADH(2-) + crotonoyl-CoA(4-) <-> butanoyl-CoA + NAD(+)  (intracellular)
   Genes: LOC8286340 [RCOM_0186930] or LOC8283794 [RCOM_0554440] or LOC8278765 [RCOM_0682070] or LOC8278766 [RCOM_0682080] or LOC8282566 [RCOM_1119640]

8. N6-(L-1,3-Dicarboxypropyl)-L-lysine:NAD+ oxidoreductase (L-lysine-forming) (MNXR4761_i), EC 1.5.1.7
   H2O + L-saccharopine + NAD(+) <-> H(+) + NADH(2-) + 2-oxoglutarate + L-lysinium(1+)  (intracellular)
   Genes: LOC8259021 [RCOM_0708300]

9. N6-(L-1,3-Dicarboxypropyl)-L-lysine:NADP+ oxidoreductase (L-lysine-forming) (MNXR4762_i), EC 1.5.1.7, 1.5.1.8
   H2O + L-saccharopine + NADP(+) <-> H(+) + 2-oxoglutarate + NADPH + L-lysinium(1+)  (intracellular)
   Genes: LOC8259021 [RCOM_0708300]

10. N6-(L-1,3-Dicarboxypropyl)-L-lysine:NADP+ oxidoreductase (MNXR32358_i), EC 1.5.1.10, 1.5.1.9
   H2O + L-saccharopine + NADP(+) <-> H(+) + allysine zwitterion + NADPH + L-glutamate  (intracellular)
   Genes: LOC8259021 [RCOM_0708300]

11. Acetyl-CoA:acetyl-CoA C-acetyltransferase (MNXR341_i), EC 2.3.1.16, 2.3.1.9
   CoA + acetoacetyl-CoA(4-) <-> 2 acetyl-CoA(4-)  (intracellular)
   Genes: LOC8289695 [RCOM_0690990] or LOC8280756 [RCOM_0860740] or RCOM_1926900

12. S-adenosyl-L-methionine:cytochrome-c-L-lysine N6-methyltransferase (MNXR3350_i), EC 2.1.1.43, 2.1.1.59, 2.1.1.60
   S-adenosyl-L-homocysteine + Protein N6,N6,N6-trimethyl-L-lysine <-> S-adenosyl-L-methionine + protein N6,N6-dimethyl-L-lysine  (intracellular)
   Genes: RCOM_0120900 or LOC8276339 [RCOM_0622490] or LOC8265757 [RCOM_1216590] or LOC8285689 [RCOM_1438240] or LOC8273097 [RCOM_1445080] or LOC8289675 [RCOM_1502470] or LOC8289676 [RCOM_1502480]

13. S-adenosyl-L-methionine:cytochrome-c-L-lysine N6-methyltransferase (MNXR59727_i), EC 2.1.1.43, 2.1.1.59, 2.1.1.60
   S-adenosyl-L-homocysteine + protein N6,N6-dimethyl-L-lysine <-> S-adenosyl-L-methionine + Protein N6-methyl-L-lysine  (intracellular)
   Genes: RCOM_0120900 or LOC8276339 [RCOM_0622490] or LOC8265757 [RCOM_1216590] or LOC8285689 [RCOM_1438240] or LOC8273097 [RCOM_1445080] or LOC8289675 [RCOM_1502470] or LOC8289676 [RCOM_1502480]

14. R03875 (MNXR59554_i), EC 2.1.1.43, 2.1.1.59, 2.1.1.60
   H(+) + S-adenosyl-L-homocysteine + Protein N6-methyl-L-lysine <-> S-adenosyl-L-methionine + Protein lysine  (intracellular)
   Genes: RCOM_0120900 or LOC8276339 [RCOM_0622490] or LOC8265757 [RCOM_1216590] or LOC8285689 [RCOM_1438240] or LOC8273097 [RCOM_1445080] or LOC8289675 [RCOM_1502470] or LOC8289676 [RCOM_1502480]

15. 2-Oxoadipate:lipoamde 2-oxidoreductase(decarboxylating and acceptor-succinylating) (MNXR48472_i), EC 1.2.4.2
   2 H(+) + 2-oxoadipate(2-) + Enzyme N6-(lipoyl)lysine <-> CO(2) + [Dihydrolipoyllysine-residue succinyltransferase] S-glutaryldihydrolipoyllysine  (intracellular)
   Genes: LOC8265989 [RCOM_0465620]

16. Glutaryl-CoA:dihydrolipoamide S-succinyltransferase (MNXR15077_i), EC 2.3.1.61
   dihydrolipoylprotein + glutaryl-CoA(5-) <-> CoA + [Dihydrolipoyllysine-residue succinyltransferase] S-glutaryldihydrolipoyllysine  (intracellular)
   Genes: LOC8266247 [RCOM_1303600]